# D-Amino acid metabolism - Physeter macrocephalus (sperm whale)
KEGG pathway pcad00470
Organism: Physeter macrocephalus (sperm whale) (Eukaryotes > Animals > Mammals > Artiodactyla)
Genes are placed on KEGG's reference pathway by orthology. The organism may not use every step.
Class: Metabolism > Metabolism of other amino acids

Reactions
cis-4-Hydroxy-D-proline => 1-Pyrroline-4-hydroxy-2-carboxylate. cis-4-Hydroxy-D-proline + Oxygen <=> 1-Pyrroline-4-hydroxy-2-carboxylate + Hydrogen peroxide (R04221, EC 1.4.3.3). Catalysed by D-amino-acid oxidase: DAO (102990400).
D-Ornithine => 5-Amino-2-oxopentanoic acid. D-Ornithine + H2O + Oxygen <=> 5-Amino-2-oxopentanoic acid + Ammonia + Hydrogen peroxide (R02457, EC 1.4.3.3). Catalysed by D-amino-acid oxidase: DAO.
D-Arginine => 5-Guanidino-2-oxopentanoate. D-Arginine + H2O + Oxygen <=> 5-Guanidino-2-oxopentanoate + Ammonia + Hydrogen peroxide (R02923, EC 1.4.3.3). Catalysed by D-amino-acid oxidase: DAO.
D-Aspartate => Oxaloacetate. D-Aspartate + H2O + Oxygen <=> Oxaloacetate + Ammonia + Hydrogen peroxide (R00359, EC 1.4.3.1). Catalysed by D-aspartate oxidase: DDO (102990755).
D-Glutamine => D-Glutamate. D-Glutamine + H2O <=> D-Glutamate + Ammonia (R01579, EC 3.5.1.2). Catalysed by glutaminase: GLS (102978503), GLS2 (102984477).
L-Serine <=> D-Serine (R00589, EC 5.1.1.18). Catalysed by serine racemase: SRR (102980146).
D-Proline => 1-Pyrroline-2-carboxylate. D-Proline + Oxygen <=> 1-Pyrroline-2-carboxylate + Hydrogen peroxide (R02894, EC 1.4.3.3). Catalysed by D-amino-acid oxidase: DAO.

Compounds on the reference map, across all species
Pyruvate; L-Glutamate; 2-Oxoglutarate; Oxaloacetate; Glycine; L-Alanine; L-Lysine; L-Aspartate; L-Arginine; L-Glutamine; L-Serine; L-Methionine; L-Ornithine; L-Phenylalanine; Acetaldehyde; L-Cysteine; D-Alanine; Putrescine; L-Histidine; L-Proline; Phenylpyruvate; L-Threonine; D-Glutamate; D-Aspartate; 5-Aminopentanoate; 2,5-Dioxopentanoate; D-Ornithine; N-Acetyl-L-glutamate; LL-2,6-Diaminoheptanedioate; meso-2,6-Diaminoheptanedioate; UDP-N-acetylmuramoyl-L-alanyl-D-glutamate; D-Lysine; D-Serine; D-Proline; D-Arginine; D-Cysteine; D-Glutamine; D-Threonine; D-Methionine; D-Alanyl-D-alanine; 5-Amino-2-oxopentanoic acid; Hydroxyproline; 4-Methylthio-2-oxobutanoic acid; Bacitracin; Cadaverine; D-Lombricine; 5-Oxo-D-proline; D-Phenylalanine; N-Phospho-D-lombricine; 6-Amino-2-oxohexanoate; 2-Amino-4-oxopentanoic acid; cis-4-Hydroxy-D-proline; 1-Pyrroline-2-carboxylate; 5-Guanidino-2-oxopentanoate; 5-D-Glutamyl-D-glutamyl-peptide; (2R,4S)-2,4-Diaminopentanoate; O-D-Alanyl-poly(ribitol phosphate); 1-Pyrroline-4-hydroxy-2-carboxylate; D-Alanyl-alanyl-poly(glycerolphosphate); (2R,5S)-2,5-Diaminohexanoate; N-Acetyl-D-phenylalanine; 2-Amino-5-oxohexanoate; Linatine; 2-Oxo-4-hydroxy-5-aminovalerate; Pyrrole-2-carboxylate; D-Histidine; Staphylopine; (2S)-2-Amino-4-{[(1R)-1-carboxy-2-(1H-imidazol-4-yl)ethyl]amino}butanoate; N-Acetyl-D-glutamate

Related pathways
Glycolysis / Gluconeogenesis; Citrate cycle (TCA cycle); Alanine, aspartate and glutamate metabolism; Glycine, serine and threonine metabolism; Cysteine and methionine metabolism; Lysine degradation; Arginine and proline metabolism; Histidine metabolism; Phenylalanine metabolism; Pyruvate metabolism
